Organism: Marchantia polymorpha
Source: MapMan bin assignment (PLAZA 5.0)

Component (1):
Mapoly0004s0190

Component Metaxin (1):
Mapoly0001s0301

MapMan bin: Protein translocation > mitochondrion > outer mitochondrion membrane SAM insertion system
Identifier: 23.2.2
Parent bin: Protein translocation > mitochondrion
Child terms with annotated genes: Protein translocation > mitochondrion > outer mitochondrion membrane SAM insertion system > component SAM/Tob55 (1); Protein translocation > mitochondrion > outer mitochondrion membrane SAM insertion system > component Metaxin (1)
